Tetrahydrofolate biosynthesis in Tenacibaculum lutimaris

Class: Cofactor biosynthesis. Proteins placed by automatic annotation (unreviewed entries).

Sub-pathway: 2-amino-4-hydroxy-6-hydroxymethyl-7,8-dihydropteridine diphosphate from 7,8-dihydroneopterin triphosphate
Step 3 of 4: dihydroneopterin aldolase (EC 4.1.2.25). Genes: C8N26_0464 (A0A420E4F6)
  7,8-dihydroneopterin = 6-hydroxymethyl-7,8-dihydropterin + glycolaldehyde [RHEA:10540]

Sub-pathway: 7,8-dihydrofolate from 2-amino-4-hydroxy-6-hydroxymethyl-7,8-dihydropteridine diphosphate and 4-aminobenzoate
Step 1 of 2: dihydropteroate synthase (EC 2.5.1.15). Genes: C8N26_2625 (A0A420DY96)
  (7,8-dihydropterin-6-yl)methyl diphosphate + 4-aminobenzoate = 7,8-dihydropteroate + diphosphate [RHEA:19949]

Sub-pathway: 5,6,7,8-tetrahydrofolate from 7,8-dihydrofolate
Step 1 of 1: dihydrofolate reductase (EC 1.5.1.3). Genes: C8N26_0208 (A0A420E3X6)
  (6S)-5,6,7,8-tetrahydrofolate + NADP(+) = 7,8-dihydrofolate + NADPH + H(+) [RHEA:15009]

Not placed at a step:
Other members. Genes: C8N26_0989 (A0A420E2I9)
